RNA processing > organelle machinery > ribonuclease activities > endoribonuclease (RNC3/4)
Allium sativum, MapMan bin assignment (PLAZA 5.0)

Identifier: 16.11.1.8
Parent bin: RNA processing > organelle machinery > ribonuclease activities

Genes assigned to this bin (1):
- Asa8G01247
